(R)-pantothenate biosynthesis in Phytohabitans rumicis

Class: Cofactor biosynthesis. Proteins placed by automatic annotation (unreviewed entries).

Sub-pathway: (R)-pantoate from 3-methyl-2-oxobutanoate
Step 1 of 2: 3-methyl-2-oxobutanoate hydroxymethyltransferase (EC 2.1.2.11). Genes: panB (Prum_060030, A0A6V8LC61)
  (6R)-5,10-methylene-5,6,7,8-tetrahydrofolate + 3-methyl-2-oxobutanoate + H2O = 2-dehydropantoate + (6S)-5,6,7,8-tetrahydrofolate [RHEA:11824]
Step 2 of 2: 2-dehydropantoate 2-reductase (EC 1.1.1.169). Genes: Prum_002410 (A0A6V8KWB5), Prum_078230 (A0A6V8LH39)
  (R)-pantoate + NADP(+) = 2-dehydropantoate + NADPH + H(+) [RHEA:16233]

Sub-pathway: (R)-pantothenate from (R)-pantoate and beta-alanine
Step 1 of 1: pantoate--beta-alanine ligase (AMP-forming) (EC 6.3.2.1). Genes: panC (Prum_045210, A0A6V8L8C6)
  (R)-pantoate + beta-alanine + ATP = (R)-pantothenate + AMP + diphosphate + H(+) [RHEA:10912]
